Pathway: Thiamine metabolism - Halomonas binhaiensis
KEGG pathway hbh00730
Organism: Halomonas binhaiensis (Prokaryotes > Bacteria > other Gammaproteobacteria > Halomonas)
Genes are placed on KEGG's reference pathway by orthology. The organism may not use every step.
Class: Metabolism > Metabolism of cofactors and vitamins

## Thiamine salvage pathway, HMP/HET => TMP (module M00899, complete in this genome)
1) 5-(2-Hydroxyethyl)-4-methylthiazole => 4-Methyl-5-(2-phosphooxyethyl)thiazole. ATP + 5-(2-Hydroxyethyl)-4-methylthiazole <=> ADP + 4-Methyl-5-(2-phosphooxyethyl)thiazole (R04448, EC 2.7.1.50). Catalysed by hydroxyethylthiazole kinase: thiM (E4T21_20000).
2) New starting compound: 4-Amino-5-hydroxymethyl-2-methylpyrimidine => 4-Amino-2-methyl-5-(phosphooxymethyl)pyrimidine. ATP + 4-Amino-5-hydroxymethyl-2-methylpyrimidine <=> ADP + 4-Amino-2-methyl-5-(phosphooxymethyl)pyrimidine (R03471, EC 2.7.1.49). Catalysed by hydroxymethylpyrimidine/phosphomethylpyrimidine kinase: thiD (E4T21_19615), E4T21_20475.
3) 4-Amino-2-methyl-5-(phosphooxymethyl)pyrimidine => 4-Amino-5-hydroxymethyl-2-methylpyrimidine diphosphate. ATP + 4-Amino-2-methyl-5-(phosphooxymethyl)pyrimidine <=> ADP + 4-Amino-5-hydroxymethyl-2-methylpyrimidine diphosphate (R04509, EC 2.7.4.7). Catalysed by hydroxymethylpyrimidine/phosphomethylpyrimidine kinase: thiD, E4T21_20475.
4) 4-Amino-5-hydroxymethyl-2-methylpyrimidine diphosphate + 4-Methyl-5-(2-phosphooxyethyl)thiazole => Thiamin monophosphate. 4-Amino-5-hydroxymethyl-2-methylpyrimidine diphosphate + 4-Methyl-5-(2-phosphooxyethyl)thiazole <=> Diphosphate + Thiamin monophosphate (R03223, EC 2.5.1.3). Catalysed by thiamine-phosphate pyrophosphorylase: thiE (E4T21_20005).

## Thiamine biosynthesis, prokaryotes, AIR (+ DXP/glycine) => TMP/TPP (module M00895, partly present)
1) Sulfur-carrier protein => Adenylyl-[sulfur-carrier protein]. Reaction R07459. No gene is listed for this step.
2) Adenylyl-[sulfur-carrier protein] => Thiocarboxy-[sulfur-carrier protein]. [Enzyme]-S-sulfanylcysteine + Adenylyl-[sulfur-carrier protein] + Reduced acceptor <=> AMP + Thiocarboxy-[sulfur-carrier protein] + [Enzyme]-cysteine + Acceptor (R07461, EC 2.8.1.4). Catalysed by tRNA uracil 4-sulfurtransferase: thiI (E4T21_08770).
3) New starting compound: Glycine => Iminoglycine. Glycine + Oxygen <=> Iminoglycine + Hydrogen peroxide (R07463, EC 1.4.3.19). Catalysed by glycine oxidase: thiO (E4T21_02560).
4) 1-Deoxy-D-xylulose 5-phosphate + Iminoglycine + Thiocarboxy-[sulfur-carrier protein] => 2-[(2R,5Z)-2-Carboxy-4-methylthiazol-5(2H)-ylidene]ethyl phosphate. 1-Deoxy-D-xylulose 5-phosphate + Iminoglycine + Thiocarboxy-[sulfur-carrier protein] <=> 2-[(2R,5Z)-2-Carboxy-4-methylthiazol-5(2H)-ylidene]ethyl phosphate + Sulfur-carrier protein + 2 H2O (R10247, EC 2.8.1.10). Catalysed by thiazole synthase: E4T21_19690.
5) 2-[(2R,5Z)-2-Carboxy-4-methylthiazol-5(2H)-ylidene]ethyl phosphate => 2-(2-Carboxy-4-methylthiazol-5-yl)ethyl phosphate. Reaction R09977. No gene is listed for this step.
6) New starting compound: Aminoimidazole ribotide => 4-Amino-2-methyl-5-(phosphooxymethyl)pyrimidine. Aminoimidazole ribotide + S-Adenosyl-L-methionine <=> 4-Amino-2-methyl-5-(phosphooxymethyl)pyrimidine + 5'-Deoxyadenosine + L-Methionine + Formate + CO (R03472, EC 4.1.99.17). Catalysed by phosphomethylpyrimidine synthase: thiC (E4T21_13550).
7) 4-Amino-2-methyl-5-(phosphooxymethyl)pyrimidine => 4-Amino-5-hydroxymethyl-2-methylpyrimidine diphosphate. Reaction R04509 (thiD, E4T21_20475), as in step 3 of module M00899.
8) 4-Amino-5-hydroxymethyl-2-methylpyrimidine diphosphate + 2-(2-Carboxy-4-methylthiazol-5-yl)ethyl phosphate => Thiamin monophosphate. 4-Amino-5-hydroxymethyl-2-methylpyrimidine diphosphate + 2-(2-Carboxy-4-methylthiazol-5-yl)ethyl phosphate <=> Thiamin monophosphate + Diphosphate + CO2 (R10712, EC 2.5.1.3). Catalysed by thiamine-phosphate pyrophosphorylase: thiE.
9) Thiamin monophosphate => Thiamin diphosphate. ATP + Thiamin monophosphate <=> ADP + Thiamin diphosphate (R00617, EC 2.7.4.16). Catalysed by thiamine-monophosphate kinase: thiL (E4T21_04265).

## Further reactions
- Thiamin monophosphate => Thiamine. Thiamin monophosphate + H2O <=> Thiamine + Orthophosphate (R02135, EC 3.1.3.100). Catalysed by ribosome biogenesis GTPase / thiamine phosphate phosphatase: rsgA (E4T21_04840).
- Thiamin diphosphate => Thiamin monophosphate. Thiamin diphosphate + H2O <=> Thiamin monophosphate + Orthophosphate (R00615, EC 3.6.1.-). Catalysed by ribosome biogenesis GTPase / thiamine phosphate phosphatase: rsgA.
- Thiamin diphosphate => Thiamin triphosphate. Thiamin diphosphate + ADP <=> Thiamin triphosphate + AMP (R11319, EC 2.7.4.3). Catalysed by adenylate kinase: adk (E4T21_16090).
- D-Glyceraldehyde 3-phosphate + Pyruvate => 1-Deoxy-D-xylulose 5-phosphate. Pyruvate + D-Glyceraldehyde 3-phosphate <=> 1-Deoxy-D-xylulose 5-phosphate + CO2 (R05636, EC 2.2.1.7). Catalysed by 1-deoxy-D-xylulose-5-phosphate synthase: dxs (E4T21_00185).
- [Enzyme]-cysteine + L-Cysteine => [Enzyme]-S-sulfanylcysteine. [Enzyme]-cysteine + L-Cysteine <=> [Enzyme]-S-sulfanylcysteine + L-Alanine (R07460, EC 2.8.1.7). Catalysed by cysteine desulfurase: E4T21_17795.

## Modules complete in this genome
- Thiamine salvage pathway, HMP/HET => TMP (M00899)
